Protoporphyrin-IX biosynthesis in Algoriphagus chordae

Class: Porphyrin-containing compound metabolism. Proteins placed by automatic annotation (unreviewed entries).

Sub-pathway: 5-aminolevulinate from L-glutamyl-tRNA(Glu)
Step 1 of 2: glutamyl-tRNA reductase (EC 1.2.1.70). Genes: hemA (LV85_00888, A0A2W7R4A9)
  (S)-4-amino-5-oxopentanoate + tRNA(Glu) + NADP(+) = L-glutamyl-tRNA(Glu) + NADPH + H(+) [RHEA:12344]
Step 2 of 2: glutamate-1-semialdehyde 2,1-aminomutase (EC 5.4.3.8). Genes: hemL (LV85_00867, A0A2W7SXW4)
  (S)-4-amino-5-oxopentanoate = 5-aminolevulinate [RHEA:14265]

Sub-pathway: coproporphyrinogen-III from 5-aminolevulinate
Step 1 of 4: porphobilinogen synthase (EC 4.2.1.24). Genes: LV85_02856 (A0A2W7QNX4)
  2 5-aminolevulinate = porphobilinogen + 2 H2O + H(+) [RHEA:24064]
Step 4 of 4: uroporphyrinogen decarboxylase (EC 4.1.1.37). Genes: hemE (LV85_02849, A0A2W7QQE0)
  uroporphyrinogen III + 4 H(+) = coproporphyrinogen III + 4 CO2 [RHEA:19865]

Sub-pathway: protoporphyrinogen-IX from coproporphyrinogen-III (AdoMet route)
Step 1 of 1: coproporphyrinogen dehydrogenase (EC 1.3.98.3). Genes: LV85_02429 (A0A2W7QTB6)
  coproporphyrinogen III + 2 S-adenosyl-L-methionine = protoporphyrinogen IX + 2 5'-deoxyadenosine + 2 L-methionine + 2 CO2 [RHEA:15425]

Sub-pathway: protoporphyrin-IX from protoporphyrinogen-IX
Step 1 of 1. Genes: LV85_03182 (A0A2W7QMQ3)
  protoporphyrinogen IX + 3 A = protoporphyrin IX + 3 AH2 [RHEA:62000]
